Fatty acid degradation - Lactobacillus kefiranofaciens subsp. kefiranofaciens
KEGG pathway lke00071
Organism: Lactobacillus kefiranofaciens subsp. kefiranofaciens (Prokaryotes > Bacteria > Bacilli > Lactobacillus)
Genes are placed on KEGG's reference pathway by orthology. The organism may not use every step.
Class: Metabolism > Lipid metabolism

## Reactions
  3-Oxohexanoyl-CoA <=> Butanoyl-CoA + Acetyl-CoA. Acetyl-CoA + Butanoyl-CoA <=> CoA + 3-Oxohexanoyl-CoA (R01177, EC 2.3.1.9). Catalysed by acetyl-CoA C-acetyltransferase: WANG_1021.
  Acetoacetyl-CoA <=> Acetyl-CoA. 2 Acetyl-CoA <=> CoA + Acetoacetyl-CoA (R00238, EC 2.3.1.9). Catalysed by acetyl-CoA C-acetyltransferase: WANG_1021.
  Primary alcohol <=> Aldehyde. Primary alcohol + NAD+ <=> Aldehyde + NADH + H+ (R00623, EC 1.1.1.1). Catalysed by acetaldehyde dehydrogenase / alcohol dehydrogenase: WANG_1197.
